Lipoic acid metabolism - Candidatus Thiocaldithrix dubininis
KEGG pathway tdu00785
Organism: Candidatus Thiocaldithrix dubininis (Prokaryotes > Bacteria > other Gammaproteobacteria > Thiocaldithrix)
Derived from the reference map by orthology, which does not show that the pathway is active here.
Class: Metabolism > Metabolism of cofactors and vitamins

## Pyruvate oxidation, pyruvate => acetyl-CoA (module M00307, complete in this genome)
1. Pyruvate + Thiamin diphosphate => 2-(alpha-Hydroxyethyl)thiamine diphosphate. Pyruvate + Thiamin diphosphate <=> 2-(alpha-Hydroxyethyl)thiamine diphosphate + CO2 (R00014, EC 1.2.4.1). Catalysed by pyruvate dehydrogenase E1 component: aceE (QJT80_10900).
2. 2-(alpha-Hydroxyethyl)thiamine diphosphate + Enzyme N6-(lipoyl)lysine <=> [Dihydrolipoyllysine-residue acetyltransferase] S-acetyldihydrolipoyllysine + Thiamin diphosphate (R03270, EC 1.2.4.1). Catalysed by pyruvate dehydrogenase E1 component: aceE.
3. [Dihydrolipoyllysine-residue acetyltransferase] S-acetyldihydrolipoyllysine => Acetyl-CoA + Enzyme N6-(dihydrolipoyl)lysine. Acetyl-CoA + Enzyme N6-(dihydrolipoyl)lysine <=> CoA + [Dihydrolipoyllysine-residue acetyltransferase] S-acetyldihydrolipoyllysine (R02569, EC 2.3.1.12). Catalysed by pyruvate dehydrogenase E2 component (dihydrolipoyllysine-residue acetyltransferase): aceF (QJT80_10905).
  Alternative to steps 1-3: Pyruvate => Acetyl-CoA. Pyruvate + CoA + NAD+ <=> Acetyl-CoA + CO2 + NADH + H+ (R00209, EC 1.2.1.104). Catalysed by pyruvate dehydrogenase E1 component: aceE; dihydrolipoyl dehydrogenase: lpdA (QJT80_06050), lpdA (QJT80_10910); pyruvate dehydrogenase E2 component (dihydrolipoyllysine-residue acetyltransferase): aceF.
4. Enzyme N6-(dihydrolipoyl)lysine <=> Enzyme N6-(lipoyl)lysine. Enzyme N6-(dihydrolipoyl)lysine + NAD+ <=> Enzyme N6-(lipoyl)lysine + NADH + H+ (R07618, EC 1.8.1.4). Catalysed by dihydrolipoyl dehydrogenase: lpdA.

## Lipoic acid biosynthesis, plants and bacteria, octanoyl-ACP => dihydrolipoyl-E2/H (module M00881, complete in this genome)
1. Octanoyl-[acp] => [Lipoyl-carrier protein E2]-N6-octanoyl-L-lysine. Octanoyl-[acp] + Lipoyl-carrier protein E2 <=> [Lipoyl-carrier protein E2]-N6-octanoyl-L-lysine + Acyl-carrier protein (R12427, EC 2.3.1.181). Catalysed by lipoyl(octanoyl) transferase: lipB (QJT80_14805).
2. [Lipoyl-carrier protein E2]-N6-octanoyl-L-lysine => Enzyme N6-(dihydrolipoyl)lysine. [Lipoyl-carrier protein E2]-N6-octanoyl-L-lysine + [Fe-S] cluster scaffold protein carrying a [4Fe-4S]2+ cluster + 2 S-Adenosyl-L-methionine + 2 Reduced [2Fe-2S] ferredoxin + 8 H+ <=> Enzyme N6-(dihydrolipoyl)lysine + [Fe-S] cluster scaffold protein + 2 Hydrogen sulfide + 4 Fe2+ + 2 L-Methionine + 2 5'-Deoxyadenosine + 2 Oxidized [2Fe-2S] ferredoxin (R12423, EC 2.8.1.8). Catalysed by lipoyl synthase: lipA (QJT80_00405).
3. From the substrate of step 1: Octanoyl-[acp] => [Glycine cleavage system H]-N6-octanoyl-L-lysine. Octanoyl-[acp] + Glycine cleavage system H <=> [Glycine cleavage system H]-N6-octanoyl-L-lysine + Acyl-carrier protein (R12428, EC 2.3.1.181). Catalysed by lipoyl(octanoyl) transferase: lipB.
4. [Glycine cleavage system H]-N6-octanoyl-L-lysine => Dihydrolipoylprotein. [Glycine cleavage system H]-N6-octanoyl-L-lysine + [Fe-S] cluster scaffold protein carrying a [4Fe-4S]2+ cluster + 2 S-Adenosyl-L-methionine + 2 Reduced [2Fe-2S] ferredoxin + 8 H+ <=> Dihydrolipoylprotein + [Fe-S] cluster scaffold protein + 2 Hydrogen sulfide + 4 Fe2+ + 2 L-Methionine + 2 5'-Deoxyadenosine + 2 Oxidized [2Fe-2S] ferredoxin (R12424, EC 2.8.1.8). Catalysed by lipoyl synthase: lipA.

## Glycine cleavage system (module M00621, complete in this genome)
1. Glycine + Lipoylprotein <=> [Protein]-S8-aminomethyldihydrolipoyllysine + CO2 (R03425, EC 1.4.4.2). Catalysed by glycine cleavage system P protein (glycine dehydrogenase): gcvP (QJT80_09555).
2. [Protein]-S8-aminomethyldihydrolipoyllysine + Tetrahydrofolate <=> Dihydrolipoylprotein + 5,10-Methylenetetrahydrofolate + Ammonia (R04125, EC 2.1.2.10). Catalysed by glycine cleavage system T protein (aminomethyltransferase): gcvT (QJT80_09565).
3. Dihydrolipoylprotein <=> Lipoylprotein. Dihydrolipoylprotein + NAD+ <=> Lipoylprotein + NADH + H+ (R03815, EC 1.8.1.4). Catalysed by dihydrolipoyl dehydrogenase: lpdA.
4. From the substrate of step 2: Glycine + Tetrahydrofolate => Ammonia + 5,10-Methylenetetrahydrofolate. Glycine + Tetrahydrofolate + NAD+ <=> 5,10-Methylenetetrahydrofolate + Ammonia + CO2 + NADH + H+ (R01221, EC 1.4.1.27). Catalysed by glycine cleavage system P protein (glycine dehydrogenase): gcvP; dihydrolipoyl dehydrogenase: lpdA; glycine cleavage system T protein (aminomethyltransferase): gcvT; glycine cleavage system H protein: gcvH (QJT80_09560).

## Further reactions
  2-Oxoglutarate + Thiamin diphosphate => 3-Carboxy-1-hydroxypropyl-ThPP. 2-Oxoglutarate + Thiamin diphosphate <=> 3-Carboxy-1-hydroxypropyl-ThPP + CO2 (R00621, EC 1.2.4.2). Catalysed by 2-oxoglutarate dehydrogenase E1 component: QJT80_04075, QJT80_05795.
  3-Carboxy-1-hydroxypropyl-ThPP + Enzyme N6-(lipoyl)lysine <=> [Dihydrolipoyllysine-residue succinyltransferase] S-succinyldihydrolipoyllysine + Thiamin diphosphate (R03316, EC 1.2.4.2). Catalysed by 2-oxoglutarate dehydrogenase E1 component: QJT80_04075, QJT80_05795.
  [Dihydrolipoyllysine-residue succinyltransferase] S-glutaryldihydrolipoyllysine => Enzyme N6-(dihydrolipoyl)lysine + Glutaryl-CoA. Glutaryl-CoA + Enzyme N6-(dihydrolipoyl)lysine <=> CoA + [Dihydrolipoyllysine-residue succinyltransferase] S-glutaryldihydrolipoyllysine (R02571, EC 2.3.1.61). Catalysed by 2-oxoglutarate dehydrogenase E2 component (dihydrolipoamide succinyltransferase): odhB (QJT80_06045).
  [Dihydrolipoyllysine-residue succinyltransferase] S-succinyldihydrolipoyllysine => Succinyl-CoA + Enzyme N6-(dihydrolipoyl)lysine. Succinyl-CoA + Enzyme N6-(dihydrolipoyl)lysine <=> CoA + [Dihydrolipoyllysine-residue succinyltransferase] S-succinyldihydrolipoyllysine (R02570, EC 2.3.1.61). Catalysed by 2-oxoglutarate dehydrogenase E2 component (dihydrolipoamide succinyltransferase): odhB.

## Modules complete in this genome
  Glycine cleavage system (M00621)
  Pyruvate oxidation, pyruvate => acetyl-CoA (M00307)
  Lipoic acid biosynthesis, plants and bacteria, octanoyl-ACP => dihydrolipoyl-E2/H (M00881)
